2339233.3 (emmamglass/ProbioticsAndWomensHealth): Pantothenate and CoA biosynthesis
Organism: Enterobacter chuandaensis
15 reactions and 24 genes.
The model file names no subsystems; reactions are grouped by the subsystem or pathway that their identifiers have in BiGG, VMH, KEGG or MetaCyc, so a group may be only a fragment of its pathway.
Identifiers like sdz:Asd1617_00381 are KEGG genes, often of other species, which seem to stand in for this genome's matching genes.

- NADP + Pantoate <-> NADPH + 2-Dehydropantoate + H+ in the cytosol. (R)-Pantoate:NADP+ 2-oxidoreductase (EC 1.1.1.169), encoded by sdz:Asd1617_00381 or eau:DI57_13050 or eclz:LI64_04995.
- H2O + 3-Methyl-2-oxobutanoate + 5-10-Methylenetetrahydrofolate <-> Tetrahydrofolate + 2-Dehydropantoate in the cytosol. 3-CH3-2-OXOBUTANOATE-OH-CH3-XFER-RXN (EC 2.1.2.11), encoded by echg:FY206_04585.
- 2 Pyruvate + H+ -> CO2 + ALCTT in the cytosol. Acetolactate Synthase (EC 2.2.1.6), encoded by enl:A3UG_00165 or ebg:FAI37_03035 or ecln:ECNIH4_00400 or rub:GBA63_11955 or ecln:ECNIH4_19195 or enc:ECL_05013 or eclx:LI66_22060 or ebg:FAI37_00890.
- ALCTT + NADPH + H+ <-> 2,3-Dihydroxy-isovalerate + NADP in the cytosol. 2,3-Dihydroxy-3-Methylbutanoate:Nadp+ Oxidoreductase (Isomerizing) (EC 1.1.1.86), encoded by echg:FY206_23715.
- 2,3-Dihydroxy-isovalerate -> H2O + 3-Methyl-2-oxobutanoate in the cytosol. 2,3-Dihydroxy-3-methylbutanoate hydro-lyase (EC 4.2.1.9), encoded by ebg:FAI37_07510.
- Pantetheine + ATP <-> Phosphopantetheine + ADP + H+ in the cytosol. ATP:pantothenate 4'-phosphotransferase (EC 2.7.1.33, 2.7.1.34), encoded by ebg:FAI37_05595.
- H2O + ACP <-> Phosphopantetheine + apo-ACP + 2 H+ in the cytosol. [Acyl-carrier-protein] 4'-pantetheine-phosphohydrolase (EC 3.1.4.14), encoded by eau:DI57_13840.
- H2O + Dephospho-CoA <-> AMP + 2 H+ + Phosphopantetheine in the cytosol. Dephospho-CoA nucleotidohydrolase (EC 3.6.1.9), encoded by eclx:LI66_17945.
- ATP + Phosphopantetheine -> PPi + Dephospho-CoA in the cytosol. Pantetheine-Phosphate Adenylyltransferase (EC 2.7.7.3), encoded by ecan:CWI88_00645.
- ATP + Dephospho-CoA -> ADP + CoA + H+ in the cytosol. Dephospho-Coa Kinase (EC 2.7.1.24), encoded by asu:Asuc_0609 or eau:DI57_14865.
- apo-ACP + CoA <-> Adenosine 3-5-bisphosphate + ACP in the cytosol. CoA:apo-[acyl-carrier-protein] pantetheinephosphotransferase (EC 2.7.8.-, 2.7.8.7), encoded by ebg:FAI37_08155 or orb:IPMB12_02670 or echg:FY206_18425.
- PAN + ATP <-> ADP + H+ + 4-phosphopantothenate in the cytosol. ATP:pantothenate 4'-phosphotransferase (EC 2.7.1.33), encoded by ebg:FAI37_05595.
- 4-phosphopantothenate + CTP + L-Cysteine -> PPi + CMP + 2 H+ + (R)-4'-Phosphopantothenoyl-L-cysteine in the cytosol. (R)-4'-Phosphopantothenate:L-Cysteine Ligase (EC 6.3.2.5), encoded by ebg:FAI37_06120.
- (R)-4'-Phosphopantothenoyl-L-cysteine + H+ -> CO2 + Phosphopantetheine in the cytosol. N-[(R)-4'-Phosphopantothenoyl]-L-cysteine carboxy-lyase (EC 4.1.1.36), encoded by ebg:FAI37_06120.
- N-Pantothenoylcysteine + ATP <-> ADP + H+ + (R)-4'-Phosphopantothenoyl-L-cysteine in the cytosol. ATP:pantothenate 4'-phosphotransferase (EC 2.7.1.33), encoded by ebg:FAI37_05595.